Organism: Actinomadura craniellae. Proteins placed by automatic annotation (unreviewed entries).

Sub-pathway: AMP from ADP
Step 1 of 1: adenylate kinase (EC 2.7.4.3). Genes: adk (DPM19_10435, A0A365H846)
  AMP + ATP = 2 ADP [RHEA:12973]

Sub-pathway: AMP from adenine
Step 1 of 1: adenine phosphoribosyltransferase (EC 2.4.2.7). Genes: apt (DPM19_03455, A0A365HDN3)
  AMP + diphosphate = 5-phospho-alpha-D-ribose 1-diphosphate + adenine [RHEA:16609]

Pathway: AMP biosynthesis via salvage pathway (purine metabolism) in Actinomadura craniellae.
